Non-homologous end-joining - Zonotrichia leucophrys gambelii (white-crowned sparrow)
KEGG pathway zle03450
Organism: Zonotrichia leucophrys gambelii (white-crowned sparrow) (Eukaryotes > Animals > Birds > Passeriformes)
Genes are placed on KEGG's reference pathway by orthology. The organism may not use every step.
Only part of this genome's gene assignments is listed here.
Class: Genetic Information Processing > Replication and repair

[Genes]
  DNTT (135449717): DNA nucleotidylexotransferase [K00977; EC 2.7.7.31]
  POLL (135449773): DNA polymerase lambda [K03512; EC 2.7.7.7, 4.2.99.-]
  FEN1 (135448949): flap endonuclease-1 [K04799; EC 3.1.-.-]
  PRKDC (135444422): DNA-dependent protein kinase catalytic subunit [K06642; EC 2.7.11.1]
  LIG4 (135447079): DNA ligase 4 [K10777; EC 6.5.1.1]
  MRE11 (135450529): double-strand break repair protein MRE11 [K10865]
  RAD50 (135453727): DNA repair protein RAD50 [K10866; EC 3.6.-.-]
  XRCC6 (135442471): ATP-dependent DNA helicase 2 subunit 1 [K10884]
  XRCC5 (135450379): ATP-dependent DNA helicase 2 subunit 2 [K10885]
  XRCC4 (135459568): DNA-repair protein XRCC4 [K10886]
  DCLRE1C (135442780): DNA cross-link repair 1C protein [K10887; EC 3.1.-.-]
  NHEJ1 (135450197): non-homologous end-joining factor 1 [K10980]
